EMBL GEMs Cobetia crustatorum JO1: Murein Recycling
Organism: Cobetia crustatorum JO1
14 reactions and 14 genes.
The model file names no subsystems; reactions are grouped by the subsystem or pathway that their identifiers have in BiGG, VMH, KEGG or MetaCyc, so a group may be only a fragment of its pathway.

- D-Alanyl-D-alanine + H2O -> 2 D-Alanine in the cytosol. D-alanine-D-alanine dipeptidase (EC 3.4.13.22), encoded by WP_024952773.1.
- L-alanine-D-glutamate <-> L-alanine-L-glutamate in the cytosol. L-alanyl-gamma-glutamate epimerase (EC 5.1.1.20), no gene assigned.
- L-alanine-L-glutamate + H2O -> L-Alanine + L-Glutamate in the cytosol. L-alanyl-gamma-L-glutamate peptidase (EC 3.4.13.18), encoded by WP_024952979.1.
- H2O + Two disacharide linked murein units, pentapeptide crosslinked tetrapeptide (A2pm->D-ala) (middle of chain) -> Two linked disacharide pentapeptide and tetrapeptide murein units (uncrosslinked, middle of chain) in the periplasm. Murein D,D-endopeptidase (murein5px4p) (periplasm), encoded by WP_051510827.1.
- H2O + Three disacharide linked murein units (tetrapeptide crosslinked tetrapeptide (A2pm->D-ala) & tetrapeptide corsslinked tetrapeptide (A2pm->D-ala)) (middle of chain) -> Three disacharide linked murein units (tetrapeptide crosslinked tetrapeptide (A2pm->D-ala), one uncrosslinked tetrapaptide) (middle of chain) in the periplasm. Murein D,D-endopeptidase (murein4px4px4p) (periplasm), encoded by WP_051510827.1.
- Three disacharide linked murein units (tetrapeptide crosslinked tetrapeptide (A2pm->D-ala), one uncrosslinked tetrapaptide) (middle of chain) -> N-Acetyl-D-glucosamine(anhydrous)N-Acetylmuramyl-tetrapeptide + Two disacharide linked murein units, tetrapeptide corsslinked tetrapeptide (A2pm->D-ala) (middle of chain) in the periplasm. Murein lytic transglycosylase (murein4px4p4p) (periplasm), encoded by WP_024950467.1 or WP_024950799.1 or WP_024953194.1 or WP_084487895.1 or WP_084487971.1.
- N-Acetyl-D-glucosamine(anhydrous)N-Acetylmuramyl-tetrapeptide + H2O -> L-alanine-D-glutamate-meso-2,6-diaminoheptanedioate-D-alanine + N-Acetyl-D-glucosamine(anhydrous)N-Acetylmuramic acid in the periplasm. N-Acetyl-D-glucosamine(anhydrous)N-Acetylmuramyl-tetrapeptide amidase (periplasm), encoded by WP_051510814.1.
- H2O + Two disacharide linked murein units, tetrapeptide corsslinked tetrapeptide (A2pm->D-ala) (middle of chain) -> Two linked disacharide tetrapeptide murein units (uncrosslinked, middle of chain) in the periplasm. Murein D,D-endopeptidase (murein4px4p) (periplasm), encoded by WP_051510827.1.
- Two linked disacharide tetrapeptide murein units (uncrosslinked, middle of chain) -> 2 N-Acetyl-D-glucosamine(anhydrous)N-Acetylmuramyl-tetrapeptide in the periplasm. Murein lytic transglycosylase (murein4p4p) (periplasm), encoded by WP_024950467.1 or WP_024950799.1 or WP_024953194.1 or WP_084487895.1 or WP_084487971.1.
- H2O + Two disacharide linked murein units, tripeptide crosslinked tripeptide (A2pm->A2pm) (middle of chain) -> Two linked disacharide tripeptide murein units (uncrosslinked, middle of chain) in the periplasm. Murein L,D-endopeptidase (murein3px3p) (periplasm), encoded by WP_024950608.1 or WP_024950747.1 or WP_024953399.1 or WP_084487994.1 or WP_084488160.1.
- Two linked disacharide tripeptide murein units (uncrosslinked, middle of chain) -> 2 N-Acetyl-D-glucosamine(anhydrous)N-Acetylmuramyl-tripeptide in the periplasm. Murein lytic transglycosylase (murein3p3p) (periplasm), encoded by WP_024950467.1 or WP_024950799.1 or WP_024953194.1 or WP_084487895.1 or WP_084487971.1.
- N-Acetyl-D-glucosamine(anhydrous)N-Acetylmuramyl-tripeptide + H2O -> L-alanine-D-glutamate-meso-2,6-diaminoheptanedioate + N-Acetyl-D-glucosamine(anhydrous)N-Acetylmuramic acid in the periplasm. N-Acetyl-D-glucosamine(anhydrous)N-Acetylmuramyl-tripeptide amidase (periplasm), encoded by WP_051510814.1.
- H2O + Two disacharide linked murein units, pentapeptide corsslinked tripeptide (A2pm->A2pm) (middle of chain) -> Two linked disacharide pentapeptide and tripeptide murein units (uncrosslinked, middle of chain) in the periplasm. Murein L,D-endopeptidase (murein5px3p) (periplasm), encoded by WP_024950608.1 or WP_024950747.1 or WP_024953399.1 or WP_084487994.1 or WP_084488160.1.
- Two linked disacharide tetrapeptide and tripeptide murein units (uncrosslinked, middle of chain) -> N-Acetyl-D-glucosamine(anhydrous)N-Acetylmuramyl-tripeptide + N-Acetyl-D-glucosamine(anhydrous)N-Acetylmuramyl-tetrapeptide in the periplasm. Murein lytic transglycosylase (murein4p3p) (periplasm), encoded by WP_024950467.1 or WP_024950799.1 or WP_024953194.1 or WP_084487895.1 or WP_084487971.1.

Genes: WP_051510814.1, WP_024952773.1, WP_024952979.1, WP_051510827.1, WP_024950608.1, WP_024950747.1, WP_024953399.1, WP_084487994.1, WP_084488160.1, WP_024950467.1, WP_024950799.1, WP_024953194.1, WP_084487895.1, WP_084487971.1